Glycolysis in Oncorhynchus kisutch

Class: Carbohydrate degradation. Proteins placed by automatic annotation (unreviewed entries).

Sub-pathway: D-glyceraldehyde 3-phosphate and glycerone phosphate from D-glucose
Step 1 of 4: hexokinase (EC 2.7.1.1); glucokinase (EC 2.7.1.2). Genes: LOC109865768 (A0A8C7G117), LOC109888971 (A0A8C7G118), GCK (A0A8C7GAX0), HKDC1 (A0A8C7IHM9), HK1 (A0A8C7LDI4)
  D-glucose + ATP = D-glucose 6-phosphate + ADP + H(+) [RHEA:17825]
  a D-hexose + ATP = a D-hexose 6-phosphate + ADP + H(+) [RHEA:22740]
Step 1 of 4: hexokinase (EC 2.7.1.1); glucokinase (EC 2.7.1.2). Genes: LOC109881999 (A0A8C7CBK2), LOC109896080 (A0A8C7DAR7), LOC109865768 (A0A8C7G0C6), LOC109888971 (A0A8C7G6I5), GCK (A0A8C7G9G2), HKDC1 (A0A8C7I539), HK1 (A0A8C7LGY7)
  D-glucose + ATP = D-glucose 6-phosphate + ADP + H(+) [RHEA:17825]
  a D-hexose + ATP = a D-hexose 6-phosphate + ADP + H(+) [RHEA:22740]
  D-fructose + ATP = D-fructose 6-phosphate + ADP + H(+) [RHEA:16125]
Step 1 of 4: hexokinase (EC 2.7.1.1); glucokinase (EC 2.7.1.2); mannokinase (EC 2.7.1.7). Genes: GCK (A0A8C7GA05)
  D-glucose + ATP = D-glucose 6-phosphate + ADP + H(+) [RHEA:17825]
  a D-hexose + ATP = a D-hexose 6-phosphate + ADP + H(+) [RHEA:22740]
  D-fructose + ATP = D-fructose 6-phosphate + ADP + H(+) [RHEA:16125]
  D-mannose + ATP = D-mannose 6-phosphate + ADP + H(+) [RHEA:11028]
Step 2 of 4: glucose-6-phosphate isomerase (EC 5.3.1.9). Genes: GPI (A0A8C7GGJ9)
  alpha-D-glucose 6-phosphate = beta-D-fructose 6-phosphate [RHEA:11816]
Step 3 of 4: 6-phosphofructokinase (EC 2.7.1.11). Genes: PFKM (A0A8C7C8Z0), PFKP (A0A8C7HM14), PFKL (A0A8C7KK86)
  beta-D-fructose 6-phosphate + ATP = beta-D-fructose 1,6-bisphosphate + ADP + H(+) [RHEA:16109]
Step 4 of 4: fructose-bisphosphate aldolase (EC 4.1.2.13). Genes: LOC109864948 (A0A8C7FNC9), ALDOA (A0A8C7GEP7), ALDOC (A0A8C7HJS8), ALDOB (A0A8C7KTJ8)
  beta-D-fructose 1,6-bisphosphate = D-glyceraldehyde 3-phosphate + dihydroxyacetone phosphate [RHEA:14729]

Sub-pathway: D-glyceraldehyde 3-phosphate from glycerone phosphate
Step 1 of 1: triose-phosphate isomerase (EC 5.3.1.1); methylglyoxal synthase (EC 4.2.3.3). Genes: TPI1 (A0A8C7F5J5), LOC109907548 (A0A8C7IZF3)
  D-glyceraldehyde 3-phosphate = dihydroxyacetone phosphate [RHEA:18585]
  dihydroxyacetone phosphate = methylglyoxal + phosphate [RHEA:17937]

Sub-pathway: pyruvate from D-glyceraldehyde 3-phosphate
Step 1 of 5: glyceraldehyde-3-phosphate dehydrogenase (phosphorylating) (EC 1.2.1.12); glyceraldehyde-3-phosphate dehydrogenase (NAD(P)(+)) (phosphorylating) (EC 1.2.1.59). Genes: GAPDHS (A0A8C7C5D7)
  D-glyceraldehyde 3-phosphate + phosphate + NAD(+) = (2R)-3-phospho-glyceroyl phosphate + NADH + H(+) [RHEA:10300]
Step 1 of 5: glyceraldehyde-3-phosphate dehydrogenase (phosphorylating) (EC 1.2.1.12); glyceraldehyde-3-phosphate dehydrogenase (NAD(P)(+)) (phosphorylating) (EC 1.2.1.59). Genes: GAPDH (A0A8C7CVL6)
  D-glyceraldehyde 3-phosphate + phosphate + NAD(+) = (2R)-3-phospho-glyceroyl phosphate + NADH + H(+) [RHEA:10300]
  S-nitroso-L-cysteinyl-[GAPDH] + L-cysteinyl-[protein] = L-cysteinyl-[GAPDH] + S-nitroso-L-cysteinyl-[protein] [RHEA:66684]
Step 2 of 5: phosphoglycerate kinase (EC 2.7.2.3). Genes: LOC109892783 (A0A8C7JA82), LOC109873486 (A0A8C7KJ63)
  (2R)-3-phosphoglycerate + ATP = (2R)-3-phospho-glyceroyl phosphate + ADP [RHEA:14801]
Step 4 of 5: phosphopyruvate hydratase (EC 4.2.1.11). Genes: ENO1 (A0A8C7FMB0), ENO3 (A0A8C7IGW1), LOC109885655 (A0A8C7JFB6), ENO4 (A0A8C7L0F5)
  (2R)-2-phosphoglycerate = phosphoenolpyruvate + H2O [RHEA:10164]
Step 5 of 5: pyruvate kinase (EC 2.7.1.40). Genes: PKLR (A0A8C7CBL6), LOC109884269 (A0A8C7D6E2), PKM (A0A8C7GMP0)
  pyruvate + ATP = phosphoenolpyruvate + ADP + H(+) [RHEA:18157]

Not placed at a step:
Other members. Genes: ENO2 (A0A8C7GQY3), ENO1 (A0A8C7HUP1)
